A KEGG organism pathway
Organism: Malassezia japonica (Eukaryotes > Fungi > Basidiomycetes > Malasseziomycetes)
Projected from a reference pathway through KEGG orthologs, so not all of it need apply to this organism.
Only part of this genome's gene assignments is listed here.

Interactions and regulation (reference wiring, genes placed by orthology):
- Key: -> activation, -| inhibition, => induced expression, =| repressed expression, --- binding, -+- dissociation, ..> indirect effect, -/- lost interaction, ... state change.
- SEC13/SEC31 --- SEC23/SFB3/SEC24

Genes:
- MJAP1_003691 (85227342): S-phase kinase-associated protein 1 [K03094]
- MJAP1_001535 (85225184): translation initiation factor 2 subunit 1 [K03237]
- HSS1 (85226592): heat shock 70kDa protein 1/6/8 [K03283]
- SSB1 (85227648): heat shock 70kDa protein 1/6/8 [K03283]
- CDC53 (85225128): cullin 1 [K03347]
- MJAP1_000162 (85223811): ubiquilin [K04523]
- STT3 (85224141): dolichyl-diphosphooligosaccharide---protein glycosyltransferase [K07151; EC 2.4.99.18]
- IRE1 (85224700): serine/threonine-protein kinase/endoribonuclease IRE1 [K08852; EC 2.7.11.1, 3.1.26.-]
- KAR2 (85225034): endoplasmic reticulum chaperone BiP [K09490; EC 5.6.1.10]
- MJAP1_000482 (85224131): DnaJ homolog subfamily A member 2 [K09503]
- YDJ1 (85226639): DnaJ homolog subfamily A member 2 [K09503]
- MJAP1_002384 (85226035): DnaJ homolog subfamily C member 3 [K09523]
- SEC63 (85226955): translocation protein SEC63 [K09540]
- FES1 (85224638): hsp70-interacting protein [K09562]
- PDI1 (85225762): protein disulfide-isomerase A1 [K09580; EC 5.3.4.1]
- RAD23 (85226057): UV excision repair protein RAD23 [K10839]
- SEC61 (85226118): protein transport protein SEC61 subunit alpha [K10956]
- CDC48 (85226289): transitional endoplasmic reticulum ATPase [K13525]
- SEC13 (85223951): protein transport protein SEC13 [K14004]
- SEC31 (85227115): protein transport protein SEC31 [K14005]
- SEC23 (85223744): protein transport protein SEC23 [K14006]
- SFB3 (85224211): protein transport protein SEC24 [K14007]
- SEC24 (85225462): protein transport protein SEC24 [K14007]

Name of this pathway: Protein processing in endoplasmic reticulum - Malassezia japonica
KEGG pathway mjp04141
Class: Genetic Information Processing > Folding, sorting and degradation
